L-arginine biosynthesis in Gracilibacillus thailandensis

Class: Amino-acid biosynthesis. Proteins placed by automatic annotation (unreviewed entries).

Sub-pathway: N(2)-acetyl-L-ornithine from L-glutamate
Step 1 of 4: amino-acid N-acetyltransferase (EC 2.3.1.1); glutamate N-acetyltransferase (EC 2.3.1.35). Genes: argJ (GH885_00865, A0A6N7R287)
  L-glutamate + acetyl-CoA = N-acetyl-L-glutamate + CoA + H(+) [RHEA:24292]
  N(2)-acetyl-L-ornithine + L-glutamate = N-acetyl-L-glutamate + L-ornithine [RHEA:15349]
Step 2 of 4: acetylglutamate kinase (EC 2.7.2.8). Genes: argB (GH885_00870, A0A6N7QS21)
  N-acetyl-L-glutamate + ATP = N-acetyl-L-glutamyl 5-phosphate + ADP [RHEA:14629]
Step 3 of 4: N-acetyl-gamma-glutamyl-phosphate reductase (EC 1.2.1.38). Genes: argC (GH885_00860, A0A6N7QVI1)
  N-acetyl-L-glutamate 5-semialdehyde + phosphate + NADP(+) = N-acetyl-L-glutamyl 5-phosphate + NADPH + H(+) [RHEA:21588]
Step 4 of 4: acetylornithine transaminase (EC 2.6.1.11). Genes: argD (GH885_00875, A0A6N7QSC2)
  N(2)-acetyl-L-ornithine + 2-oxoglutarate = N-acetyl-L-glutamate 5-semialdehyde + L-glutamate [RHEA:18049]

Sub-pathway: carbamoyl phosphate from bicarbonate
Step 1 of 1: carbamoyl-phosphate synthase (glutamine-hydrolyzing) (EC 6.3.5.5). Genes: carA (GH885_13680, A0A6N7R200), carA (GH885_19375, A0A6N7R5D6)
  hydrogencarbonate + L-glutamine + 2 ATP + H2O = carbamoyl phosphate + L-glutamate + 2 ADP + phosphate + 2 H(+) [RHEA:18633]
  L-glutamine + H2O = L-glutamate + NH4(+) [RHEA:15889]
Step 1 of 1: carbamoyl-phosphate synthase (glutamine-hydrolyzing) (EC 6.3.5.5); carbamoyl-phosphate synthase (ammonia) (EC 6.3.4.16). Genes: carB (GH885_13685, A0A6N7R1Y1), carB (GH885_19370, A0A6N7R5R2)
  hydrogencarbonate + L-glutamine + 2 ATP + H2O = carbamoyl phosphate + L-glutamate + 2 ADP + phosphate + 2 H(+) [RHEA:18633]
  hydrogencarbonate + NH4(+) + 2 ATP = carbamoyl phosphate + 2 ADP + phosphate + 2 H(+) [RHEA:18029]

Sub-pathway: L-arginine from L-ornithine and carbamoyl phosphate
Step 2 of 3: argininosuccinate synthase (EC 6.3.4.5). Genes: argG (GH885_18260, A0A6N7R4Y1)
  L-citrulline + L-aspartate + ATP = 2-(N(omega)-L-arginino)succinate + AMP + diphosphate + H(+) [RHEA:10932]
Step 3 of 3: argininosuccinate lyase (EC 4.3.2.1). Genes: argH (GH885_18265, A0A6N7R4X1)
  2-(N(omega)-L-arginino)succinate = fumarate + L-arginine [RHEA:24020]

Not placed at a step:
Other members. Genes: argR (GH885_19450, A0A6N7R5M9)
